1-deoxy-D-xylulose 5-phosphate biosynthesis in Ligilactobacillus agilis DSM 20509

Class: Metabolic intermediate biosynthesis. Proteins placed by automatic annotation (unreviewed entries).

Other members. Genes: FC14_GL001932 (A0A0R2AJU8)
